GDP-L-fucose biosynthesis via de novo pathway in Thalassolituus oleivorans MIL-1

Class: Nucleotide-sugar biosynthesis. Proteins placed by automatic annotation (unreviewed entries).

Sub-pathway: GDP-L-fucose from GDP-alpha-D-mannose
Step 2 of 2: GDP-L-fucose synthase (EC 1.1.1.271). Genes: fcl (TOL_2565, M5DTX2)
  GDP-beta-L-fucose + NADP(+) = GDP-4-dehydro-alpha-D-rhamnose + NADPH + H(+) [RHEA:18885]
